Organism: Pseudomonas jilinensis. Proteins placed by automatic annotation (unreviewed entries).

Sub-pathway: prephenate from chorismate
Step 1 of 1: chorismate mutase (EC 5.4.99.5); prephenate dehydratase (EC 4.2.1.51). Genes: C2846_06180 (A0A396SER3)
  chorismate = prephenate [RHEA:13897]
  prephenate + H(+) = 3-phenylpyruvate + CO2 + H2O [RHEA:21648]

Pathway: prephenate biosynthesis (metabolic intermediate biosynthesis) in Pseudomonas jilinensis.
